EMBL GEMs Mitsuaria chitosanitabida NBRC 102408: Aromatic Compound degradation
Organism: Mitsuaria chitosanitabida NBRC 102408
4 reactions and 1 gene.
The model file names no subsystems; reactions are grouped by the subsystem or pathway that their identifiers have in BiGG, VMH, KEGG or MetaCyc, so a group may be only a fragment of its pathway.

- ATP + CoA + 4 H+ + Benzoate => AMP + Diphosphate + Benzoyl-CoA in the cytosol. Benzoate CoA ligase (EC 6.2.1.25), encoded by WP_067064830.1.
- CoA + 4 H+ + O-Succinylbenzoyl-CoA <=> Succinyl-CoA + Benzoyl-CoA in the cytosol. Benzoylsuccinyl-CoA thiolase, no gene assigned.
- 4-Hydroxybenzoate + Succinyl-CoA <=> Succinate + 4 hydroxybenoyl CoA in the cytosol. Succinyl:4-hydroxybenzoate CoA transferase, no gene assigned.
- 4-Hydroxybenzoate + ATP + CoA => AMP + Diphosphate + 4 hydroxybenoyl CoA in the cytosol. 4-hydroxybenzoate--coenzyme A ligase (EC 6.2.1.27), encoded by WP_067064830.1.